Organism: Proteus vulgaris. Proteins placed by automatic annotation (unreviewed entries).

Sub-pathway: chorismate from D-erythrose 4-phosphate and phosphoenolpyruvate
Step 1 of 7: 3-deoxy-7-phosphoheptulonate synthase (EC 2.5.1.54). Genes: GTH24_04720 (A0A6G6SFE8), aroG (GTH24_05405, A0A6G6SFZ4), GTH24_08050 (A0A6G6SGK4)
  D-erythrose 4-phosphate + phosphoenolpyruvate + H2O = 7-phospho-2-dehydro-3-deoxy-D-arabino-heptonate + phosphate [RHEA:14717]
Step 2 of 7: 3-dehydroquinate synthase (EC 4.2.3.4). Genes: aroB (GTH24_19550, A0A6G6SQ88)
  7-phospho-2-dehydro-3-deoxy-D-arabino-heptonate = 3-dehydroquinate + phosphate [RHEA:21968]
Step 3 of 7: 3-dehydroquinate dehydratase (EC 4.2.1.10). Genes: aroQ (GTH24_02500, A0A6G6SG54)
  3-dehydroquinate = 3-dehydroshikimate + H2O [RHEA:21096]
Step 4 of 7: shikimate dehydrogenase (NADP(+)) (EC 1.1.1.25). Genes: aroE (GTH24_00830, A0A6G6SDD7)
  shikimate + NADP(+) = 3-dehydroshikimate + NADPH + H(+) [RHEA:17737]
Step 5 of 7: shikimate kinase (EC 2.7.1.71). Genes: aroL (GTH24_04610, A0A6G6SHL0), aroK (GTH24_19545, A0A6G6SQK0)
  shikimate + ATP = 3-phosphoshikimate + ADP + H(+) [RHEA:13121]
Step 6 of 7: 3-phosphoshikimate 1-carboxyvinyltransferase (EC 2.5.1.19). Genes: aroA (GTH24_06130, A0A6G6SG20)
  3-phosphoshikimate + phosphoenolpyruvate = 5-O-(1-carboxyvinyl)-3-phosphoshikimate + phosphate [RHEA:21256]
Step 7 of 7: chorismate synthase (EC 4.2.3.5). Genes: aroC (GTH24_12770, A0A6G6SJ23)
  5-O-(1-carboxyvinyl)-3-phosphoshikimate = chorismate + phosphate [RHEA:21020]

Pathway: chorismate biosynthesis (metabolic intermediate biosynthesis) in Proteus vulgaris.
